Organism: Dickeya dadantii 3937. Proteins placed by automatic annotation (unreviewed entries).

Sub-pathway: glutaryl-CoA from L-lysine
Step 6 of 6: dihydrolipoyllysine-residue succinyltransferase (EC 2.3.1.61). Genes: sucB (Dda3937_01534, E0SEZ5)
  N(6)-[(R)-dihydrolipoyl]-L-lysyl-[protein] + succinyl-CoA = N(6)-[(R)-S(8)-succinyldihydrolipoyl]-L-lysyl-[protein] + CoA [RHEA:15213]

Pathway: L-lysine degradation via saccharopine pathway (amino-acid degradation) in Dickeya dadantii 3937.
